Renal cell carcinoma - Trachypithecus francoisi (Francois's langur)
KEGG pathway tfn05211
Organism: Trachypithecus francoisi (Francois's langur) (Eukaryotes > Animals > Mammals > Primates)
Derived from the reference map by orthology, which does not show that the pathway is active here.
Class: Human Diseases > Cancer: specific types

## Interactions and regulation (reference wiring, genes placed by orthology)
  EP300/CREBBP binds HIF1A/EPAS1.
  HIF1A/EPAS1 induces expression of SLC2A1, VEGFA, TGFB1/TGFB2/TGFB3, PDGFB and TGFA.
  EGLN3/EGLN1/EGLN2 activates HIF1A/EPAS1.
  ARNT/ARNT2 binds HIF1A/EPAS1.
  HGF activates MET.
  MET activates GAB1 by phosphorylation.
  MET activates GRB2.
  GRB2 activates SOS1/SOS2.
  GAB1 activates PIK3CA group (PIK3CA, PIK3CB, PIK3CD, PIK3R1, PIK3R2, PIK3R3), CRK/CRKL, PTPN11 and GRB2.
  PTPN11 acts indirectly on MAPK3/MAPK1.
  MAPK3/MAPK1 activates ETS1 and JUN by phosphorylation.
  CRK/CRKL activates RAPGEF1.
  RAPGEF1 activates RAP1A/RAP1B/117098609 [RAP1B].
  PIK3CA group acts indirectly on AKT1/AKT3/AKT2.
  AKT1/AKT3/AKT2 inhibits BAD.
  BRAF group (BRAF, RAF1, ARAF, 117084479 [RAF1]) activates MAP2K1/MAP2K2 by phosphorylation.
  MAP2K1/MAP2K2 activates MAPK3/MAPK1 by phosphorylation.
  RAC1/117085754 [RAC1] activates PAK1 group (PAK1, PAK2, PAK3, PAK4, PAK5, PAK6).
  CDC42/117063724 [CDC42] activates PAK1 group.
  Fumarate inhibits EGLN3/EGLN1/EGLN2.

## Genes
  PIK3CA (117083761): phosphatidylinositol 4,5-bisphosphate 3-kinase catalytic subunit alpha isoform isoform X1 [K00922; EC 2.7.1.153]
  PIK3CB (117084122): phosphatidylinositol 4,5-bisphosphate 3-kinase catalytic subunit beta isoform [K00922; EC 2.7.1.153]
  PIK3CD (117093348): phosphatidylinositol 4,5-bisphosphate 3-kinase catalytic subunit delta isoform isoform X1 [K00922; EC 2.7.1.153]
  117062307: LOW QUALITY PROTEIN: fumarate hydratase, mitochondrial-like [K01679; EC 4.2.1.2]
  117070004: fumarate hydratase, mitochondrial-like [K01679; EC 4.2.1.2]
  FH (117074590): fumarate hydratase, mitochondrial isoform X1 [K01679; EC 4.2.1.2]
  BAD (117080612): bcl2-associated agonist of cell death [K02158]
  PIK3R1 (117065206): phosphatidylinositol 3-kinase regulatory subunit alpha isoform X1 [K02649]
  PIK3R2 (117075022): phosphatidylinositol 3-kinase regulatory subunit beta [K02649]
  PIK3R3 (117092662): phosphatidylinositol 3-kinase regulatory subunit gamma isoform X1 [K02649]
  ETS1 (117080501): protein C-ets-1 isoform X1 [K02678]
  HRAS (117081688): GTPase HRas isoform X1 [K02833]
  SOS1 (117062427): son of sevenless homolog 1 isoform X1 [K03099]
  SOS2 (117069667): LOW QUALITY PROTEIN: son of sevenless homolog 2 [K03099]
  RBX1 (117096433): E3 ubiquitin-protein ligase RBX1 isoform X1 [K03868; EC 2.3.2.32]
  CUL2 (117082274): cullin-2 [K03870]
  117082978: cullin-2-like isoform X1 [K03870]
  VHLL (117074121): LOW QUALITY PROTEIN: von Hippel-Lindau-like protein [K03871]
  VHL (117083240): von Hippel-Lindau disease tumor suppressor isoform X1 [K03871]
  117061988: elongin-C-like [K03872]
  117073108: elongin-C-like [K03872]
  ELOC (117078905): elongin-C isoform X1 [K03872]
  117082523: LOW QUALITY PROTEIN: elongin-C-like [K03872]
  117092213: elongin-C-like [K03872]
  117079944: elongin-B-like [K03873]
  ELOB (117097776): elongin-B isoform X1 [K03873]
  RAP1A (117076028): ras-related protein Rap-1A isoform X1 [K04353]
  GRB2 (117066678): growth factor receptor-bound protein 2 [K04364]
  BRAF (117072297): serine/threonine-protein kinase B-raf isoform X1 [K04365; EC 2.7.11.1]
  RAF1 (117083269): RAF proto-oncogene serine/threonine-protein kinase isoform X1 [K04366; EC 2.7.11.1]
  117084479: LOW QUALITY PROTEIN: RAF proto-oncogene serine/threonine-protein kinase-like [K04366; EC 2.7.11.1]
  MAP2K1 (117070473): dual specificity mitogen-activated protein kinase kinase 1 [K04368; EC 2.7.12.2]
  MAP2K2 (117076490): dual specificity mitogen-activated protein kinase kinase 2 [K04369; EC 2.7.12.2]
  MAPK3 (117087606): mitogen-activated protein kinase 3 isoform X1 [K04371; EC 2.7.11.24]
  MAPK1 (117096627): mitogen-activated protein kinase 1 [K04371; EC 2.7.11.24]
  RAC1 (117073672): ras-related C3 botulinum toxin substrate 1 isoform X1 [K04392]
  117085754: ras-related C3 botulinum toxin substrate 1-like [K04392]
  117063724: cell division control protein 42 homolog [K04393]
  CDC42 (117093160): cell division control protein 42 homolog isoform X1 [K04393]
  PAK1 (117081589): serine/threonine-protein kinase PAK 1 isoform X1 [K04409; EC 2.7.11.1]
  PAK2 (117084453): serine/threonine-protein kinase PAK 2 [K04410; EC 2.7.11.1]
  CRK (117067958): adapter molecule crk isoform X1 [K04438]
  CRKL (117096632): crk-like protein [K04438]
  JUN (117091985): transcription factor AP-1 [K04448]
  AKT1 (117071286): RAC-alpha serine/threonine-protein kinase [K04456; EC 2.7.11.1]
  AKT3 (117076331): RAC-gamma serine/threonine-protein kinase isoform X1 [K04456; EC 2.7.11.1]
  AKT2 (117091956): RAC-beta serine/threonine-protein kinase isoform X1 [K04456; EC 2.7.11.1]
  EP300 (117096425): histone acetyltransferase p300 isoform X1 [K04498; EC 2.3.1.48]
  CREBBP (117097726): CREB-binding protein isoform X1 [K04498; EC 2.3.1.48]
  MET (117073436): hepatocyte growth factor receptor [K05099; EC 2.7.10.1]
  VEGFA (117087278): vascular endothelial growth factor A isoform X1 [K05448]
  HGF (117072632): hepatocyte growth factor isoform X1 [K05460]
  PAK3 (117077479): serine/threonine-protein kinase PAK 3 isoform X1 [K05733; EC 2.7.11.1]
  PAK4 (117092503): serine/threonine-protein kinase PAK 4 [K05734; EC 2.7.11.1]
  PAK6 (117070877): serine/threonine-protein kinase PAK 6 [K05735; EC 2.7.11.1]
  PAK5 (117068468): LOW QUALITY PROTEIN: serine/threonine-protein kinase PAK 5 [K05736; EC 2.7.11.1]
  RAPGEF1 (117073498): rap guanine nucleotide exchange factor 1 isoform X1 [K06277]
  CDKN1A (117087134): cyclin-dependent kinase inhibitor 1 [K06625]
  PTPN11 (117089376): tyrosine-protein phosphatase non-receptor type 11 isoform X1 [K07293; EC 3.1.3.48]
  SLC2A1 (117092745): solute carrier family 2, facilitated glucose transporter member 1 [K07299]
  NRAS (117074634): GTPase NRas [K07828]
  RAP1B (117089777): ras-related protein Rap-1b [K07836]
  117098609: ras-related protein Rap-1b-like [K07836]
  HIF1A (117069504): hypoxia-inducible factor 1-alpha isoform X1 [K08268]
  TGFA (117061979): protransforming growth factor alpha isoform X1 [K08774]
  ARAF (117078298): serine/threonine-protein kinase A-Raf [K08845; EC 2.7.11.1]
  EPAS1 (117062363): endothelial PAS domain-containing protein 1 [K09095]
  ARNT (117075081): aryl hydrocarbon receptor nuclear translocator isoform X1 [K09097]
  TFE3 (117077211): LOW QUALITY PROTEIN: transcription factor E3 [K09105]
  EGLN3 (117069837): egl nine homolog 3 isoform X1 [K09592; EC 1.14.11.29]
  EGLN1 (117075653): egl nine homolog 1 isoform X1 [K09592; EC 1.14.11.29]
  EGLN2 (117091935): egl nine homolog 2 [K09592; EC 1.14.11.29]
  GAB1 (117085965): GRB2-associated-binding protein 1 [K09593]
  FLCN (117067590): folliculin [K09594]
  PRCC (117076790): proline-rich protein PRCC [K13105]
  TGFB1 (117075968): transforming growth factor beta-1 proprotein isoform X1 [K13375]
  TGFB2 (117074794): transforming growth factor beta-2 proprotein isoform X1 [K13376]
  TGFB3 (117069299): transforming growth factor beta-3 proprotein [K13377]
  ARNT2 (117070296): aryl hydrocarbon receptor nuclear translocator 2 isoform X1 [K15589]
  PDGFB (117096471): platelet-derived growth factor subunit B [K17386]
